Organism: Triticum dicoccoides
Source: MapMan bin assignment (PLAZA 5.0)

Genes assigned to this bin (1):
- TRIDC5BG079420

MapMan bin: Photosynthesis > photophosphorylation > chlororespiration > NADH dehydrogenase-like (NDH) complex > membrane subcomplex M > component NdhF
Identifier: 1.1.8.1.1.6
Parent bin: Photosynthesis > photophosphorylation > chlororespiration > NADH dehydrogenase-like (NDH) complex > membrane subcomplex M
